Organism: Leptospira hartskeerlii. Proteins placed by automatic annotation (unreviewed entries).

Member: ethanolamine ammonia-lyase (EC 4.3.1.7). Genes: eutC (CH357_09660, A0A2M9XDU6), eutB (CH357_09665, A0A2M9XE78)
  ethanolamine = acetaldehyde + NH4(+) [RHEA:15313]

Pathway: ethanolamine degradation (amine and polyamine degradation) in Leptospira hartskeerlii.
